MapMan bin: Photosynthesis > photophosphorylation > photosystem II > LHC-II complex
Species: Solanum tuberosum
Database: MapMan bin assignment (Mercator4 v7, UniTato)
Identifier: 1.1.1.1
Parent bin: Photosynthesis > photophosphorylation > photosystem II
Child terms with annotated genes: Photosynthesis > photophosphorylation > photosystem II > LHC-II complex > component *(LHCb1/2/3) (21); Photosynthesis > photophosphorylation > photosystem II > LHC-II complex > component *(LHCb4) (1); Photosynthesis > photophosphorylation > photosystem II > LHC-II complex > component *(LHCb5) (1); Photosynthesis > photophosphorylation > photosystem II > LHC-II complex > component *(LHCb6) (2); 1 > 1 > 1 > 1 > 5 (1)

Photosynthesis > photophosphorylation > photosystem II > LHC-II complex > component *(LHCb1/2/3) (21):
- Soltu.DM.03G000830
- Soltu.DM.02G013820
- Soltu.DM.07G024910
- Soltu.DM.03G004830
- Soltu.DM.02G014000
- Soltu.DM.02G014050
- Soltu.DM.02G014010
- Soltu.DM.12G029100
- Soltu.DM.03G000820
- Soltu.DM.12G023640
- Soltu.DM.03G000850
- Soltu.DM.03G000860
- Soltu.DM.07G015870
- Soltu.DM.03G000840
- Soltu.DM.02G014030
- Soltu.DM.08G015890
- Soltu.DM.02G014040
- Soltu.DM.02G013810
- Soltu.DM.03G000900
- Soltu.DM.03G000870
- Soltu.DM.02G014020

Photosynthesis > photophosphorylation > photosystem II > LHC-II complex > component *(LHCb4) (1):
Soltu.DM.09G000380

Photosynthesis > photophosphorylation > photosystem II > LHC-II complex > component *(LHCb5) (1):
Soltu.DM.06G021700

Photosynthesis > photophosphorylation > photosystem II > LHC-II complex > component *(LHCb6) (2):
- Soltu.DM.01G044260
- Soltu.DM.01G044280

1 > 1 > 1 > 1 > 5 (1):
Soltu.DM.04G038180
